# Benzoate degradation - Secundilactobacillus paracollinoides
KEGG pathway lpd00362
Organism: Secundilactobacillus paracollinoides (Prokaryotes > Bacteria > Bacilli > Secundilactobacillus)
Derived from the reference map by orthology, which does not show that the pathway is active here.
Class: Metabolism > Xenobiotics biodegradation and metabolism

[Reactions]
- 2-Hydroxymuconate <=> gamma-Oxalocrotonate (R03966, EC 5.3.2.6). Catalysed by 4-oxalocrotonate tautomerase: AYR62_06590.
- 2-Carboxy-2,5-dihydro-5-oxofuran-2-acetate <=> 2-Oxo-2,3-dihydrofuran-5-acetate. 2-Carboxy-2,5-dihydro-5-oxofuran-2-acetate <=> 2-Oxo-2,3-dihydrofuran-5-acetate + CO2 (R03470, EC 4.1.1.44). Catalysed by 4-carboxymuconolactone decarboxylase: AYR62_00180.
- (S)-3-Hydroxybutanoyl-CoA => Acetoacetyl-CoA. (S)-3-Hydroxybutanoyl-CoA + NADP+ <=> Acetoacetyl-CoA + NADPH + H+ (R01976, EC 1.1.1.157). Catalysed by 3-hydroxybutyryl-CoA dehydrogenase: AYR62_02050.
- Acetoacetyl-CoA => Acetyl-CoA. 2 Acetyl-CoA <=> CoA + Acetoacetyl-CoA (R00238, EC 2.3.1.9). Catalysed by acetyl-CoA C-acetyltransferase: AYR62_14420.
